# External stimuli response > light > UV-A/blue light > phototropin-mediated photoperception > phototropin photoreceptor

Organism: Lupinus albus
Source: MapMan bin assignment (PLAZA 5.0)

Genes assigned to this bin (2):
- Lalb_Chr05g0229041
- Lalb_Chr24g0394331

Identifier: 26.1.2.2.1
Parent bin: External stimuli response > light > UV-A/blue light > phototropin-mediated photoperception
